Organism: Brachypodium distachyon
Source: MapMan bin assignment (PLAZA 5.0)

Genes assigned to this bin (1):
- LOC100823735 (mitochondrial import receptor subunit TOM6 homolog)

MapMan bin: Protein translocation > mitochondrion > outer mitochondrion membrane TOM translocation system > component Tom6
Identifier: 23.2.1.2
Parent bin: Protein translocation > mitochondrion > outer mitochondrion membrane TOM translocation system
